One subsystem of EMBL GEMs Bacillus azotoformans LMG 9581, a genome-scale metabolic model of Bacillus azotoformans LMG 9581: 3 reactions and 3 genes.
The model file names no subsystems; reactions are grouped by the subsystem or pathway that their identifiers have in BiGG, VMH, KEGG or MetaCyc, so a group may be only a fragment of its pathway.

1. Adenylate kinase (d form)
   DAMP + DATP <-> 2 DADP  (cytosol)
   Genes: P9E47_RS12735 [WP_003331707_1]

2. Nucleoside-diphosphate kinase (ATP dIDP), EC 2.7.4.6
   ATP + DIDP -> ADP + DITP  (cytosol)
   Genes: ndk [WP_003331153_1]

3. Sulfate adenylyltransferase, EC 2.7.7.4
   ATP + H+ + Sulfate -> Adenosine 5'-phosphosulfate + Diphosphate  (cytosol)
   Genes: sat [WP_003329895_1]

Genes: P9E47_RS12735, ndk, sat

Subsystem: Nucleotides